Cell cycle organisation > cytokinesis > preprophase microtubule organization > TON1-TRM-PP2A (TTP) preprophase band formation complex > component TON1
Saccharum spontaneum, MapMan bin assignment (PLAZA 5.0)

Identifier: 13.4.1.2.1
Parent bin: Cell cycle organisation > cytokinesis > preprophase microtubule organization > TON1-TRM-PP2A (TTP) preprophase band formation complex

Genes assigned to this bin (3):
- Sspon.05G0029590-1B
- Sspon.05G0029590-1T
- Sspon.05G0029590-2D
